A KEGG organism pathway
Organism: Cryptomeria japonica (Japanese cedar) (Eukaryotes > Plants > other Seed plants > Cypress family)
Projected from a reference pathway through KEGG orthologs, so not all of it need apply to this organism.

[Genes]
131060731: ATP-binding cassette, subfamily A (ABC1), member 3 [K05643]
131027665: ATP-binding cassette, subfamily A (ABC1), member 5 [K05648]
131065047: ATP-binding cassette, subfamily B (MDR/TAP), member 10 [K05657]
131034539: ABC transporter B family member 19 [K05658; EC 7.6.2.2]
131049973: ABC transporter B family member 20 [K05658; EC 7.6.2.2]
131063502: putative multidrug resistance protein isoform X1 [K05658; EC 7.6.2.2]
131067633: ABC transporter B family member 13 [K05658; EC 7.6.2.2]
131071533: ABC transporter B family member 13 [K05658; EC 7.6.2.2]
131078501: putative multidrug resistance protein [K05658; EC 7.6.2.2]
131057975: ATP-binding cassette, subfamily B (MDR/TAP), member 7 [K05662]
131037392: ATP-binding cassette, subfamily C (CFTR/MRP), member 10 [K05674]
131039733: ABC transporter G family member 14 [K05681]
131042143: ABC transporter G family member 31 [K08711]
131050459: ABC transporter G family member 36 [K08711]
131060649: pleiotropic drug resistance protein 1 [K08711]
131062525: pleiotropic drug resistance protein 1 [K08711]
131072828: LOW QUALITY PROTEIN: pleiotropic drug resistance protein 1 [K08711]
131076779: ABC transporter G family member 35 isoform X1 [K08711]
131079264: pleiotropic drug resistance protein 1 isoform X1 [K08711]
131049415: ATP-binding cassette, subfamily D (ALD), peroxisomal ABC transporter [K25819; EC 7.6.2.4]

The pathway described above: ABC transporters - Cryptomeria japonica (Japanese cedar)
KEGG pathway cjf02010
Class: Environmental Information Processing > Membrane transport
